L-alanine degradation via transaminase pathway in Diploscapter pachys

Class: Amino-acid degradation. Proteins placed by automatic annotation (unreviewed entries).

Sub-pathway: pyruvate from L-alanine
Step 1 of 1: alanine transaminase (EC 2.6.1.2). Genes: WR25_27135 (A0A2A2KV04), WR25_09352 (A0A2A2L5B2), WR25_16845 (A0A2A2LDA5)
  L-alanine + 2-oxoglutarate = pyruvate + L-glutamate [RHEA:19453]
